# Biotin metabolism - Salinicoccus bachuensis
KEGG pathway sbah00780
Organism: Salinicoccus bachuensis (Prokaryotes > Bacteria > Bacilli > Salinicoccus)
The steps and any description are KEGG's general ones. This genome's genes are matched to them by orthology.
Only part of this genome's gene assignments is listed here.
Class: Metabolism > Metabolism of cofactors and vitamins

[Pimeloyl-ACP biosynthesis, BioC-BioH pathway, malonyl-ACP => pimeloyl-ACP (module M00572, partly present)]
1. Malonyl-[acyl-carrier protein] => Malonyl-[acp] methyl ester. Reaction R09543.
2. Malonyl-[acp] methyl ester => 3-Ketoglutaryl-[acp] methyl ester. Malonyl-[acp] methyl ester + Malonyl-[acyl-carrier protein] <=> 3-Ketoglutaryl-[acp] methyl ester + CO2 + Acyl-carrier protein (R10115, EC 2.3.1.179). Catalysed by 3-oxoacyl-[acyl-carrier-protein] synthase II: fabF (RQP18_02900).
3. 3-Ketoglutaryl-[acp] methyl ester => 3-Hydroxyglutaryl-[acp] methyl ester. 3-Ketoglutaryl-[acp] methyl ester + NADPH + H+ <=> 3-Hydroxyglutaryl-[acp] methyl ester + NADP+ (R10116, EC 1.1.1.100). Catalysed by 3-oxoacyl-[acyl-carrier protein] reductase: RQP18_05260.
4. 3-Hydroxyglutaryl-[acp] methyl ester => Enoylglutaryl-[acp] methyl ester. 3-Hydroxyglutaryl-[acp] methyl ester <=> Enoylglutaryl-[acp] methyl ester + H2O (R10117, EC 4.2.1.59). Catalysed by 3-hydroxyacyl-[acyl-carrier-protein] dehydratase: fabZ (RQP18_10665).
5. Enoylglutaryl-[acp] methyl ester => Glutaryl-[acp] methyl ester. Enoylglutaryl-[acp] methyl ester + NADPH + H+ <=> Glutaryl-[acp] methyl ester + NADP+ (R10118, EC 1.3.1.10). Catalysed by enoyl-[acyl-carrier protein] reductase I: fabI (RQP18_03000).
6. Glutaryl-[acp] methyl ester => 3-Ketopimeloyl-[acp] methyl ester. Glutaryl-[acp] methyl ester + Malonyl-[acyl-carrier protein] <=> 3-Ketopimeloyl-[acp] methyl ester + CO2 + Acyl-carrier protein (R10119, EC 2.3.1.179). Catalysed by 3-oxoacyl-[acyl-carrier-protein] synthase II: fabF.
7. 3-Ketopimeloyl-[acp] methyl ester => 3-Hydroxypimeloyl-[acp] methyl ester. 3-Ketopimeloyl-[acp] methyl ester + NADPH + H+ <=> 3-Hydroxypimeloyl-[acp] methyl ester + NADP+ (R10120, EC 1.1.1.100). Catalysed by 3-oxoacyl-[acyl-carrier protein] reductase: RQP18_05260.
8. 3-Hydroxypimeloyl-[acp] methyl ester => Enoylpimeloyl-[acp] methyl ester. 3-Hydroxypimeloyl-[acp] methyl ester <=> Enoylpimeloyl-[acp] methyl ester + H2O (R10121, EC 4.2.1.59). Catalysed by 3-hydroxyacyl-[acyl-carrier-protein] dehydratase: fabZ.
9. Enoylpimeloyl-[acp] methyl ester => Pimeloyl-[acyl-carrier protein] methyl ester. Enoylpimeloyl-[acp] methyl ester + NADPH + H+ <=> Pimeloyl-[acyl-carrier protein] methyl ester + NADP+ (R10122, EC 1.3.1.10). Catalysed by enoyl-[acyl-carrier protein] reductase I: fabI.
10. Pimeloyl-[acyl-carrier protein] methyl ester => Pimeloyl-[acyl-carrier protein]. Reaction R09725.
